AGORA2 Desulfovibrio sp 3 1 syn3: Reactions with no subsystem
Organism: Desulfovibrio sp 3 1 syn3
20 reactions and 4 genes.

- ADP [cytosol] + 4 proton [periplasm] + hydrogenphosphate [cytosol] => ATP [cytosol] + Water [cytosol] + 3 proton [cytosol]. ATP synthase (four protons for one ATP), periplasmatic, no gene assigned.
- 2 proton [cytosol] + 0.5 O2 [cytosol] + Ubiquinol-8 [cytosol] => Water [cytosol] + 2 proton [periplasm] + Ubiquinone-8 [cytosol]. cytochrome oxidase bd (ubiquinol-8: 2 protons), periplasmatic, no gene assigned.
- Formate [cytosol] + 3 proton [cytosol] + Ubiquinone-8 [cytosol] => Carbon dioxide [cytosol] + 2 proton [periplasm] + Ubiquinol-8 [cytosol]. formate dehydrogenase (quinone-8: 2 protons), periplasmatic, no gene assigned.
- Hydrogen [cytosol] + 2 proton [cytosol] + Ubiquinone-8 [cytosol] => 2 proton [periplasm] + Ubiquinol-8 [cytosol]. hydrogenase (ubiquinone-8: 2 protons), periplasmatic, no gene assigned.
- proton + Nicotinamide adenine dinucleotide - reduced + Ubiquinone-8 => Nicotinamide adenine dinucleotide + Ubiquinol-8 in the cytosol. NADH dehydrogenase (ubiquinone-8 ) (EC 1.6.5.3), encoded by 457398.5.peg.264.
- 2 proton [cytosol] + Nitrate [cytosol] + Ubiquinol-8 [cytosol] => Water [cytosol] + 2 proton [periplasm] + Nitrite [cytosol] + Ubiquinone-8 [cytosol]. Nitrate reductase (Ubiquinol-8), periplasmatic, no gene assigned.
- 6 Ferricytochrome c + 2 Water + Ammonium <=> 6 Ferrocytochrome C + 8 proton + Nitrite in the cytosol. Cytochrome c nitrite reductase (EC 1.7.2.2), encoded by 457398.5.peg.665.
- Nitrate [periplasm] + Ubiquinol-8 [cytosol] => Water [periplasm] + Nitrite [periplasm] + Ubiquinone-8 [cytosol]. Respiratory nitrate reductase, periplasmic (Ubiquinol), periplasmatic, no gene assigned.
- 2 proton [periplasm] + 3 Menaquinol 8 [cytosol] + Nitrite [periplasm] => 2 Water [periplasm] + 3 Menaquinone 8 [cytosol] + Ammonium [periplasm]. Ammonia-forming cytochrome c nitrite reductase, periplasmic (Menaquinol), periplasmatic, no gene assigned.
- Hydrogen [cytosol] + 2 proton [cytosol] + Menaquinone 8 [cytosol] => 2 proton [periplasm] + Menaquinol 8 [cytosol]. Hydrogenase (menaquinone8: 2 protons), periplasmatic, no gene assigned.
- 2 proton [cytosol] + Menaquinol 8 [cytosol] + 0.5 O2 [cytosol] => Water [cytosol] + 2 proton [periplasm] + Menaquinone 8 [cytosol]. cytochrome oxidase bd (menaquinol-8: 2 protons), periplasmatic, no gene assigned.
- proton + Menaquinone 8 + Nicotinamide adenine dinucleotide - reduced => Menaquinol 8 + Nicotinamide adenine dinucleotide in the cytosol. NADH dehydrogenase (menaquinone-8 & 0 protons) (EC 1.6.5.3), encoded by 457398.5.peg.264.
- 2 proton [cytosol] + Menaquinol 8 [cytosol] + Nitrate [cytosol] => Water [cytosol] + 2 proton [periplasm] + Menaquinone 8 [cytosol] + Nitrite [cytosol]. Nitrate reductase (Menaquinol-8), periplasmatic, no gene assigned.
- Menaquinol 8 [cytosol] + Nitrate [periplasm] => Water [periplasm] + Menaquinone 8 [cytosol] + Nitrite [periplasm]. Respiratory nitrate reductase, periplasmic (Menaquinol), periplasmatic, no gene assigned.
- 2 proton [periplasm] + Nitrite [periplasm] + 3 Ubiquinol-8 [cytosol] => 2 Water [periplasm] + Ammonium [periplasm] + 3 Ubiquinone-8 [cytosol]. Ammonia-forming cytochrome c nitrite reductase, periplasmic (Ubiquinol), periplasmatic, no gene assigned.
- Menaquinol 8 [cytosol] + Tetrathionate [periplasm] => 2 proton [cytosol] + Menaquinone 8 [cytosol] + 2 thiosulfate(2-) [periplasm]. Tetrathionate reductase (Menaquinol), periplasmatic, no gene assigned.
- 0.0078094 acyl carrier protein + 0.092476 Peptidoglycan polymer (n subunits) + 0.50006 L-alanine + 0.0078094 S-Adenosyl-L-methionine + 0.28827 L-arginine + 0.23468 L-asparagine + 0.23468 L-aspartate + 40.1701 ATP + 0.0078094 calcium(2+) + 0.0078094 Chloride + 0.0078094 Coenzyme A + 0.0078094 Co2+ + 0.025039 core oligosaccharide lipid A + 0.12988 CTP + 0.0078094 Cu2+ + 0.08898 L-cysteine + 0.011747 dATP + 0.011747 dCTP + 0.011747 dGTP + DNA replication + 0.02504 dTDP-L-rhamnose + 0.011747 dTTP + 0.0078094 Flavin adenine dinucleotide oxidized + 0.0078094 Fe2+ + 0.0078094 Fe3+ + 0.25601 L-glutamine + 0.25601 L-glutamate + 0.5958 Glycine + 0.2091 GTP + 34.7965 Water + 0.092623 L-histidine + 0.28255 L-isoleucine + 0.0078094 potassium + 0.43866 L-leucine + 0.33355 L-lysine + 0.14934 L-methionine + 0.0078094 magnesium + 0.0078094 Mn2+ + 0.0078094 Nicotinamide adenine dinucleotide + 0.0078094 Nicotinamide adenine dinucleotide phosphate + 0.18056 L-phenylalanine + 0.21543 L-proline + Protein biosynthesis + 0.0078094 Pyridoxal 5-phosphate + 0.0078094 Riboflavin + RNA transcription + 0.2097 L-serine + 0.0078094 sulfate + 0.24665 L-threonine + 0.055157 L-tryptophan + 0.13425 L-tyrosine + 0.092476 Undecaprenyl diphosphate + 0.14027 UTP + 0.4116 L-valine + 0.0078094 Zinc => 0.092476 Peptidoglycan polymer (n-1 subunits) + 40 ADP + 0.0078094 apoprotein + Produced biomass + 40 proton + 39.9922 hydrogenphosphate + 0.6024 Diphosphate in the cytosol. biomass525, no gene assigned.
- 2-Demethylmenaquinone 8 + Hydrogen => 2-Demethylmenaquinol 8 in the cytosol. Hydrogenase (Demethylmenaquinone-8: 2 protons) (EC 1.12.99.6), encoded by 457398.5.peg.1783 and 457398.5.peg.1784.
- 2-Demethylmenaquinol 8 [cytosol] + Tetrathionate [periplasm] => 2-Demethylmenaquinone 8 [cytosol] + 2 proton [cytosol] + 2 thiosulfate(2-) [periplasm]. Tetrathionate reductase (2-demethylmenaquinone), periplasmatic, no gene assigned.
- 2-Demethylmenaquinone 8 + proton + Nicotinamide adenine dinucleotide - reduced => 2-Demethylmenaquinol 8 + Nicotinamide adenine dinucleotide in the cytosol. NADH dehydrogenase (demethylmenaquinone-8 & 0 protons) (EC 1.6.5.3), encoded by 457398.5.peg.264.